Aminosugar metabolism in Pelomonas saccharophila DSM 654
Subsystem of AGORA2 Pelomonas saccharophila DSM 654, a genome-scale metabolic model of Pelomonas saccharophila DSM 654, version 2.01. It holds 9 reactions and 11 genes.
Reactions are grouped by the subsystem they have in other AGORA2 strains.

1. N-Acetylglucosamine-6-Phosphate Deacetylase (AGDC), EC 3.5.1.25
   N-acetyl-D-glucosamine 6-phosphate(2-) + Water -> Acetate + D-Glucosamine 6-phosphate  (cytoplasm)
   Genes: Pelomonas_saccharophila_DSM_654__.RAST.CDS.4812 or Pelomonas_saccharophila_DSM_654__.RAST.CDS.4782

2. Glucosamine-6-Phosphate Deaminase (G6PDA), EC 3.5.99.6
   D-Glucosamine 6-phosphate + Water -> D-Fructose 6-phosphate + Ammonium  (cytoplasm)
   Genes: Pelomonas_saccharophila_DSM_654__.RAST.CDS.4811

3. Glutamine-Fructose-6-Phosphate Transaminase (GF6PTA), EC 2.6.1.16
   D-Fructose 6-phosphate + L-glutamine -> D-Glucosamine 6-phosphate + L-glutamate  (cytoplasm)
   Genes: Pelomonas_saccharophila_DSM_654__.RAST.CDS.4927

4. Hexosaminidase (AHEXASE3), EC 3.2.1.52
   N,N-diacetylchitobiose + Water <-> 2 N-acetyl-D-glucosamine  (cytoplasm)
   Genes: Pelomonas_saccharophila_DSM_654__.RAST.CDS.4810

5. beta-1,4-N-acetylmannosaminyltransferase (UACMAMAT), EC 2.4.1.187
   UDP-N-acetyl-D-mannosamine + Undecaprenyl diphospho N-acetyl-glucosamine <-> N-Acetyl-beta-D-mannosaminyl-1,4-N-acetyl-D- glucosaminyldiphosphoundecaprenol + proton + UDP  (cytoplasm)
   Genes: Pelomonas_saccharophila_DSM_654__.RAST.CDS.3329

6. UDP-N-Acetylglucosamine Diphosphorylase (UAGDP), EC 2.7.7.23
   N-Acetyl-D-glucosamine 1-phosphate + proton + UTP -> Diphosphate + UDP-N-acetyl-alpha-D-glucosamine(2-)  (cytoplasm)
   Genes: Pelomonas_saccharophila_DSM_654__.RAST.CDS.1239 and Pelomonas_saccharophila_DSM_654__.RAST.CDS.1239

7. UDP-N-Acetylglucosamine 4-Epimerase (UAG4E), EC 5.1.3.7
   UDP-N-acetyl-alpha-D-glucosamine(2-) <-> UDP-N-acetyl-D-galactosamine(2-)  (cytoplasm)
   Genes: Pelomonas_saccharophila_DSM_654__.RAST.CDS.3318 or Pelomonas_saccharophila_DSM_654__.RAST.CDS.944

8. UDP-N-acetylglucosamine acyltransferase (UAGAAT), EC 2.3.1.129
   (R)-3-Hydroxytetradecanoyl-[acyl-carrier protein] + UDP-N-acetyl-alpha-D-glucosamine(2-) <-> acyl carrier protein + UDP-3-O-(3-hydroxytetradecanoyl)-N-acetylglucosamine  (cytoplasm)
   Genes: Pelomonas_saccharophila_DSM_654__.RAST.CDS.3705

9. UDP-N-acetylglucosamine 1-carboxyvinyltransferase (EC 2.5.1.7) (UAGCVT_r)
   Phosphoenolpyruvate + UDP-N-acetyl-alpha-D-glucosamine(2-) <-> hydrogenphosphate + UDP-N-acetyl-3-O-(1-carboxyvinyl)-D-glucosamine  (cytoplasm)
   Genes: Pelomonas_saccharophila_DSM_654__.RAST.CDS.76

Genes: Pelomonas_saccharophila_DSM_654__.RAST.CDS.4812, Pelomonas_saccharophila_DSM_654__.RAST.CDS.4782, Pelomonas_saccharophila_DSM_654__.RAST.CDS.4810, Pelomonas_saccharophila_DSM_654__.RAST.CDS.4811, Pelomonas_saccharophila_DSM_654__.RAST.CDS.4927, Pelomonas_saccharophila_DSM_654__.RAST.CDS.3329, Pelomonas_saccharophila_DSM_654__.RAST.CDS.3318, Pelomonas_saccharophila_DSM_654__.RAST.CDS.944, Pelomonas_saccharophila_DSM_654__.RAST.CDS.3705, Pelomonas_saccharophila_DSM_654__.RAST.CDS.76, Pelomonas_saccharophila_DSM_654__.RAST.CDS.1239